Pathway: Sulfur metabolism - Corynebacterium camporealensis
KEGG pathway ccj00920
Organism: Corynebacterium camporealensis (Prokaryotes > Bacteria > Actinomycetota > Corynebacterium)
The steps and any description are KEGG's general ones. This genome's genes are matched to them by orthology.
Class: Metabolism > Energy metabolism

## Cysteine biosynthesis, serine => cysteine (module M00021, complete in this genome)
1) L-Serine => O-Acetyl-L-serine. L-Serine + Acetyl-CoA <=> O-Acetyl-L-serine + CoA (R00586, EC 2.3.1.30). Catalysed by serine O-acetyltransferase: cysE (UL81_09545).
2) O-Acetyl-L-serine + Hydrogen sulfide => L-Cysteine. O-Acetyl-L-serine + Hydrogen sulfide <=> L-Cysteine + Acetate (R00897, EC 2.5.1.47). Catalysed by cysteine synthase: cysK (UL81_09540).

## Assimilatory sulfate reduction, sulfate => H2S (module M00176, partly present)
1) Sulfate <=> Adenylyl sulfate. ATP + Sulfate <=> Diphosphate + Adenylyl sulfate (R00529, EC 2.7.7.4). Catalysed by sulfate adenylyltransferase subunit 1: cysNC (UL81_10505); sulfate adenylyltransferase subunit 2: mmcV (UL81_10510).
2) Adenylyl sulfate => 3'-Phosphoadenylyl sulfate. Reaction R00509. No gene is listed for this step.
3) 3'-Phosphoadenylyl sulfate => Sulfite. Thioredoxin + 3'-Phosphoadenylyl sulfate <=> Thioredoxin disulfide + Sulfite + Adenosine 3',5'-bisphosphate (R02021, EC 1.8.4.8). Catalysed by phosphoadenosine phosphosulfate reductase: cysH (UL81_10515).
4) Sulfite <=> Hydrogen sulfide. Hydrogen sulfide + 6 Oxidized ferredoxin + 3 H2O <=> Sulfite + 6 Reduced ferredoxin + 6 H+ (R00859, EC 1.8.7.1). Catalysed by sulfite reductase (ferredoxin): sir2 (UL81_03090).

## Further reactions
  3'-Phosphoadenylyl sulfate => Adenylyl sulfate. 3'-Phosphoadenylyl sulfate + H2O <=> Adenylyl sulfate + Orthophosphate (R00508, EC 3.1.3.7). Catalysed by 3'(2'), 5'-bisphosphate nucleotidase: cysQ (UL81_03675); bifunctional oligoribonuclease and PAP phosphatase NrnA: UL81_07175.
  O-Succinyl-L-homoserine + Hydrogen sulfide => Succinate + L-Homocysteine. O-Succinyl-L-homoserine + Hydrogen sulfide <=> L-Homocysteine + Succinate (R01288, EC 2.5.1.48). Catalysed by cystathionine gamma-synthase: metB (UL81_09000).
  Thiosulfate => Sulfite. Thiosulfate + Cyanide ion <=> Sulfite + Thiocyanate (R01931, EC 2.8.1.1). Catalysed by thiosulfate/3-mercaptopyruvate sulfurtransferase: thtR (UL81_02480), sseB1 (UL81_10370).
  L-Homoserine => O-Succinyl-L-homoserine. Succinyl-CoA + L-Homoserine <=> CoA + O-Succinyl-L-homoserine (R01777, EC 2.3.1.46). Catalysed by homoserine O-acetyltransferase/O-succinyltransferase: metX (UL81_02275).
  Alkanesulfonate => Sulfite. Alkanesulfonate + Reduced FMN + Oxygen <=> Aldehyde + FMN + Sulfite + H2O (R07210, EC 1.14.14.5). Catalysed by FMN reductase: UL81_06525; alkanesulfonate monooxygenase: msuD (UL81_00035).
  Methanesulfonic acid => Sulfite. Methanesulfonic acid + Reduced FMN + Oxygen <=> FMN + Sulfite + H2O + Formaldehyde (R10206, EC 1.14.14.34, 1.14.14.5). Catalysed by FMN reductase: UL81_06525; alkanesulfonate monooxygenase: msuD.

## Modules complete in this genome
  Cysteine biosynthesis, serine => cysteine (M00021)
